LPS O-antigen biosynthesis in Marinomonas hwangdonensis

Class: Bacterial outer membrane biogenesis. Proteins placed by automatic annotation (unreviewed entries).

Member: dTDP-4-dehydrorhamnose reductase (EC 1.1.1.133). Genes: rfbD (EBI00_13940, A0A3M8PYB9), EBI00_05230 (A0A3M8Q8E0)
  dTDP-beta-L-rhamnose + NADP(+) = dTDP-4-dehydro-beta-L-rhamnose + NADPH + H(+) [RHEA:21796]
